Roseitalea-porphyridii (paromita98/RECONSTRUCTION-OF-GENOME-SCALE-METABOLIC-MODEL): chlorophyll cycle
Organism: Roseitalea porphyridii
5 reactions.

1. chlorophyllide-a:phytyl-diphosphate phytyltransferase (rxn04161_c0), EC 2.5.1.62
   H+ + Phytyl diphosphate + Chlorophyllide <-> PPi + Chlorophyll a  (cytosol)

2. 7(1)-hydroxychlorophyllide-a,NADPH:oxygen 7(1)-oxidoreductase (rxn11738_c0), EC 1.14.13.122, 1.13.12.14
   H+ + O2 + NADPH + 7-Hydroxychlorophyllide a -> 2 H2O + NADP + Chlorophyllide b  (cytosol)

3. 7(1)-hydroxychlorophyllide-a:NAD+ oxidoreductase (rxn14031_c0), EC 1.1.1.294
   NAD + 7-Hydroxychlorophyllide a <-> H+ + NADH + Chlorophyllide b  (cytosol)

4. 7(1)-hydroxychlorophyllide-a:NADP+ oxidoreductase (rxn14224_c0), EC 1.1.1.294
   NADP + 7-Hydroxychlorophyllide a <-> H+ + NADPH + Chlorophyllide b  (cytosol)

5. chlorophyllide-b:phytyl-diphosphate phytyltransferase (rxn15937_c0), EC 2.5.1.62
   Phytyl diphosphate + Chlorophyllide b <-> PPi + H+ + Chlorophyll b  (cytosol)